Organism: Candidatus Nitrosopumilus sediminis. Proteins placed by automatic annotation (unreviewed entries).

Sub-pathway: L-ectoine from L-aspartate 4-semialdehyde
Step 2 of 3: diaminobutyrate acetyltransferase (EC 2.3.1.178). Genes: NSED_01995 (K0B9P0)
  L-2,4-diaminobutanoate + acetyl-CoA = (2S)-4-acetamido-2-aminobutanoate + CoA + H(+) [RHEA:16901]
Step 3 of 3: ectoine synthase (EC 4.2.1.108). Genes: ectC (NSED_02005, K0BCV9)
  (2S)-4-acetamido-2-aminobutanoate = L-ectoine + H2O [RHEA:17281]

Pathway: ectoine biosynthesis (amine and polyamine biosynthesis) in Candidatus Nitrosopumilus sediminis.
